GDP-L-fucose biosynthesis via de novo pathway in Luminiphilus syltensis NOR5-1B

Class: Nucleotide-sugar biosynthesis. Proteins placed by automatic annotation (unreviewed entries).

Sub-pathway: GDP-L-fucose from GDP-alpha-D-mannose
Step 2 of 2: GDP-L-fucose synthase (EC 1.1.1.271). Genes: fcl (NOR51B_2432, B8KV06)
  GDP-beta-L-fucose + NADP(+) = GDP-4-dehydro-alpha-D-rhamnose + NADPH + H(+) [RHEA:18885]
